Pathway: Arginine and proline metabolism - Microbulbifer agarilyticus
KEGG pathway maga00330
Organism: Microbulbifer agarilyticus (Prokaryotes > Bacteria > other Gammaproteobacteria > Microbulbifer)
Derived from the reference map by orthology, which does not show that the pathway is active here.
Only part of this genome's gene assignments is listed here.
Class: Metabolism > Amino acid metabolism

## Proline biosynthesis, glutamate => proline (module M00015, complete in this genome)
1) L-Glutamate => L-Glutamyl 5-phosphate. ATP + L-Glutamate <=> ADP + L-Glutamyl 5-phosphate (R00239, EC 2.7.2.11). Catalysed by glutamate 5-kinase: Mag101_14525.
2) L-Glutamyl 5-phosphate => L-Glutamate 5-semialdehyde. L-Glutamate 5-semialdehyde + Orthophosphate + NADP+ <=> L-Glutamyl 5-phosphate + NADPH + H+ (R03313, EC 1.2.1.41). Catalysed by glutamate-5-semialdehyde dehydrogenase: Mag101_04695.
3) L-Glutamate 5-semialdehyde <=> (S)-1-Pyrroline-5-carboxylate. L-Glutamate 5-semialdehyde <=> (S)-1-Pyrroline-5-carboxylate + H2O (R03314). Non-enzymatic.
4) (S)-1-Pyrroline-5-carboxylate <=> L-Proline. L-Proline + NADP+ <=> (S)-1-Pyrroline-5-carboxylate + NADPH + H+ (R01251, EC 1.5.1.2). Catalysed by pyrroline-5-carboxylate reductase: Mag101_01125.

## Proline degradation, proline => glutamate (module M00970, complete in this genome)
1) L-Proline => (S)-1-Pyrroline-5-carboxylate. L-Proline + Quinone <=> (S)-1-Pyrroline-5-carboxylate + Hydroquinone (R01253, EC 1.5.5.2). Catalysed by RHH-type transcriptional regulator, proline utilization regulon repressor / proline dehydrogenase / delta 1-pyrroline-5-carboxylate dehydrogenase: Mag101_09360.
2) (S)-1-Pyrroline-5-carboxylate <=> L-Glutamate 5-semialdehyde. L-Glutamate 5-semialdehyde <=> (S)-1-Pyrroline-5-carboxylate + H2O (R03314). Non-enzymatic.
3) L-Glutamate 5-semialdehyde => L-Glutamate. L-Glutamate 5-semialdehyde + NADP+ + H2O <=> L-Glutamate + NADPH + H+ (R13148, EC 1.2.1.88). Catalysed by RHH-type transcriptional regulator, proline utilization regulon repressor / proline dehydrogenase / delta 1-pyrroline-5-carboxylate dehydrogenase: Mag101_09360.

## GABA biosynthesis, eukaryotes, putrescine => GABA (module M00135, partly present)
1) Putrescine => N-Acetylputrescine. Reaction R01156.
2) N-Acetylputrescine => N4-Acetylaminobutanal. N-Acetylputrescine + H2O + Oxygen <=> N4-Acetylaminobutanal + Ammonia + Hydrogen peroxide (R04025, EC 1.4.3.4). Catalysed by monoamine oxidase: Mag101_15875.
3) N4-Acetylaminobutanal => 4-Acetamidobutanoate. N4-Acetylaminobutanal + NAD+ + H2O <=> 4-Acetamidobutanoate + NADH + H+ (R05050, EC 1.2.1.3). Catalysed by aldehyde dehydrogenase (NAD+): Mag101_00170, Mag101_11055.
4) 4-Acetamidobutanoate => 4-Aminobutanoate. Reaction R01987.

## Further reactions
- L-Arginine => Agmatine. L-Arginine <=> Agmatine + CO2 (R00566, EC 4.1.1.19). Catalysed by arginine decarboxylase: Mag101_12950, Mag101_16205.
- (S)-1-Pyrroline-5-carboxylate <=> L-Proline. L-Proline + NAD+ <=> (S)-1-Pyrroline-5-carboxylate + NADH + H+ (R01248, EC 1.5.1.2). Catalysed by pyrroline-5-carboxylate reductase: Mag101_01125.
- 4-Guanidinobutanamide => 4-Guanidinobutanoate. 4-Guanidinobutanamide + H2O <=> 4-Guanidinobutanoate + Ammonia (R03180, EC 3.5.1.4). Catalysed by amidase: Mag101_06090.
- L-Arginine => 5-Guanidino-2-oxopentanoate. L-Arginine + Pyruvate <=> 5-Guanidino-2-oxopentanoate + L-Alanine (R08197, EC 2.6.1.84). Catalysed by arginine:pyruvate transaminase: Mag101_09640, Mag101_13965.
- 5-Guanidino-2-oxopentanoate => 4-Guanidinobutanal. 5-Guanidino-2-oxopentanoate <=> 4-Guanidinobutanal + CO2 (R03178, EC 4.1.1.75). Catalysed by 5-guanidino-2-oxopentanoate decarboxylase: Mag101_09645.
- 4-Guanidinobutanal => 4-Guanidinobutanoate. 4-Guanidinobutanal + NAD+ + H2O <=> 4-Guanidinobutanoate + NADH + H+ (R03177, EC 1.2.1.54). Catalysed by 4-guanidinobutyraldehyde dehydrogenase / NAD-dependent aldehyde dehydrogenase: Mag101_02170.
- 4-Aminobutyraldehyde => 4-Aminobutanoate. 4-Aminobutyraldehyde + NADP+ + H2O <=> 4-Aminobutanoate + NADPH + H+ (R01986, EC 1.2.1.3). Catalysed by aldehyde dehydrogenase (NAD+): Mag101_00170, Mag101_11055.
- 4-Aminobutyraldehyde => 4-Aminobutanoate. 4-Aminobutyraldehyde + NAD+ + H2O <=> 4-Aminobutanoate + NADH + H+ (R02549, EC 1.2.1.3, 1.2.1.-). Catalysed by aldehyde dehydrogenase (NAD+): Mag101_00170, Mag101_11055; 4-guanidinobutyraldehyde dehydrogenase / NAD-dependent aldehyde dehydrogenase: Mag101_02170.
- Putrescine => 4-Aminobutyraldehyde. Putrescine + Pyruvate <=> 4-Aminobutyraldehyde + L-Alanine (R08714, EC 2.6.1.113). Catalysed by putrescine---pyruvate transaminase: Mag101_06070, Mag101_10325.
- Agmatine => N1-[(S)-3-amino-3-carboxypropyl]agmatine. N1-[(S)-3-amino-3-carboxypropyl]agmatine + NADP+ + H2O <=> Agmatine + L-Aspartate 4-semialdehyde + NADPH + H+ (R13291, EC 1.5.1.55). Catalysed by carboxyaminopropylagmatine dehydrogenase: Mag101_16210.
- N1-[(S)-3-amino-3-carboxypropyl]agmatine => N1-(3-Aminopropyl)agmatine. N1-[(S)-3-amino-3-carboxypropyl]agmatine <=> N1-(3-Aminopropyl)agmatine + CO2 (R13284, EC 4.1.1.127). Catalysed by carboxyaminopropylagmatine decarboxylase: Mag101_16215.
- N1-(3-Aminopropyl)agmatine => Urea + Spermidine. N1-(3-Aminopropyl)agmatine + H2O <=> Spermidine + Urea (R10347, EC 3.5.3.24). Catalysed by N1-aminopropylagmatine ureohydrolase: Mag101_16220.
- L-Glutamate 5-semialdehyde => L-Glutamate. L-Glutamate 5-semialdehyde + NAD+ + H2O <=> L-Glutamate + NADH + H+ (R00245, EC 1.2.1.88). Catalysed by RHH-type transcriptional regulator, proline utilization regulon repressor / proline dehydrogenase / delta 1-pyrroline-5-carboxylate dehydrogenase: Mag101_09360.
- (S)-1-Pyrroline-5-carboxylate => L-Glutamate. (S)-1-Pyrroline-5-carboxylate + NAD+ + 2 H2O <=> L-Glutamate + NADH + H+ (R00707, EC 1.2.1.88). Catalysed by RHH-type transcriptional regulator, proline utilization regulon repressor / proline dehydrogenase / delta 1-pyrroline-5-carboxylate dehydrogenase: Mag101_09360.
- L-Proline => Hydroxyproline. L-Proline + 2-Oxoglutarate + Oxygen <=> Hydroxyproline + Succinate + CO2 (R01252, EC 1.14.11.2). Catalysed by prolyl 4-hydroxylase: Mag101_00735, Mag101_09465.
- L-1-Pyrroline-3-hydroxy-5-carboxylate => Hydroxyproline. Hydroxyproline + NAD+ <=> L-1-Pyrroline-3-hydroxy-5-carboxylate + NADH + H+ (R03291, EC 1.5.1.2). Catalysed by pyrroline-5-carboxylate reductase: Mag101_01125.
- L-1-Pyrroline-3-hydroxy-5-carboxylate => Hydroxyproline. Hydroxyproline + NADP+ <=> L-1-Pyrroline-3-hydroxy-5-carboxylate + NADPH + H+ (R03293, EC 1.5.1.2). Catalysed by pyrroline-5-carboxylate reductase: Mag101_01125.
- L-4-Hydroxyglutamate semialdehyde => L-erythro-4-Hydroxyglutamate. L-erythro-4-Hydroxyglutamate + NADH + H+ <=> L-4-Hydroxyglutamate semialdehyde + NAD+ + H2O (R05051, EC 1.2.1.88). Catalysed by RHH-type transcriptional regulator, proline utilization regulon repressor / proline dehydrogenase / delta 1-pyrroline-5-carboxylate dehydrogenase: Mag101_09360.
- L-erythro-4-Hydroxyglutamate => (4R)-4-Hydroxy-2-oxoglutarate. L-erythro-4-Hydroxyglutamate + 2-Oxoglutarate <=> (4R)-4-Hydroxy-2-oxoglutarate + L-Glutamate (R05052, EC 2.6.1.1). Catalysed by aspartate aminotransferase: Mag101_09450.
- L-1-Pyrroline-3-hydroxy-5-carboxylate => L-erythro-4-Hydroxyglutamate. L-1-Pyrroline-3-hydroxy-5-carboxylate + NAD+ + 2 H2O <=> L-erythro-4-Hydroxyglutamate + NADH + H+ (R04444, EC 1.2.1.88). Catalysed by RHH-type transcriptional regulator, proline utilization regulon repressor / proline dehydrogenase / delta 1-pyrroline-5-carboxylate dehydrogenase: Mag101_09360.
- L-1-Pyrroline-3-hydroxy-5-carboxylate => L-erythro-4-Hydroxyglutamate. L-1-Pyrroline-3-hydroxy-5-carboxylate + NADP+ + 2 H2O <=> L-erythro-4-Hydroxyglutamate + NADPH + H+ (R04445, EC 1.2.1.88). Catalysed by RHH-type transcriptional regulator, proline utilization regulon repressor / proline dehydrogenase / delta 1-pyrroline-5-carboxylate dehydrogenase: Mag101_09360.

## Modules complete in this genome
- Proline biosynthesis, glutamate => proline (M00015)
- Proline degradation, proline => glutamate (M00970)
